DDX1 as a regulatory component of the Drosha microprocessor
Organism: Gallus gallus. WikiPathways WP2942.
This pathway was inferred from Homo sapiens pathway WP2942.gpml (WP2942_r140132) with a 100.0% conversion rate.
Classified as: regulatory pathway

Posttranscriptional maturation is a critical step in microRNA (miRNA) biogenesis that determines mature miRNA levels. In addition to core components (Drosha and DGCR8 [DiGeorge syndrome critical region gene 8]) in the microprocessor, regulatory RNA-binding proteins may confer the specificity for recruiting and processing of individual primary miRNAs (pri-miRNAs). Here, we identify DDX1 as a regulatory protein that promotes the expression of a subset of miRNAs, including five members in the microRNA-200 (miR-200) family and four miRNAs in an eight-miRNA signature of a mesenchymal ovarian cancer subtype. A majority of DDX1-dependent miRNAs are induced after DNA damage. This induction is facilitated by the ataxia telangiectasia mutated (ATM)-mediated phosphorylation of DDX1. Inhibiting DDX1 promotes ovarian tumor growth and metastasis in a syngeneic mouse model. Analysis of The Cancer Genome Atlas (TCGA) reveals that low DDX1 levels are associated with poor clinical outcome in patients with serous ovarian cancer. These findings suggest that DDX1 is a key modulator in miRNA maturation and ovarian tumor suppression.

This pathway is based on the graphical abstract from Han et al00660-3).

Proteins on this pathway have targeted assays available via the CPTAC Assay Portal.

Steps of the pathway (the order is not curated; it follows the arrows of the diagram):
1. Oncogenic stress leads to DNA damage (dashed line)
2. DDX1 leads to DDX1 {P at Ser671, P at Ser377} (catalysed by ATM)
3. DDX1 {P at Ser671, P at Ser377} leads to DGCR8:DROSHA:DDX1 {P at Ser671, P at Ser377} complex
4. pri-miRNA leads to pre-miRNA (promoted by DGCR8:DROSHA:DDX1 {P at Ser671, P at Ser377} complex)
5. pre-miRNA inhibits Epithelial-Mesenchymal Transition (EMT) and Metastasis (dashed line)

Gene products (7): ATM, DDX1, NBN, DGCR8, MRE11, RAD50, DROSHA

Diagram labels: Enhanced processing of DDX1-dependent miRNAs
References:
- Han C et al. (2014) The RNA-binding protein DDX1 promotes primary microRNA maturation and inhibits ovarian tumor progression. Cell Rep. PMID 25176654